# Cd55b
Organism: Mus musculus (translated from human by orthology)
Modification: phosphorylation
Evidence: text mining, prediction, high-throughput screens or automatic expansion of pathway diagrams; not curated as such by hand; the effect may be indirect

Proteins and sites reported downstream:
- Akt1: Ser473 [Sparser; PMID 19234595]
- Irs1: Ser635 [REACH; PMID 22396207]; Ser1097 [REACH; PMID 22396207]
- Rps6kb1: Thr412 [REACH, Sparser; PMID 27345368]
- Stat3: Tyr704 [REACH, Sparser; PMID 25254972, 32308756]; Tyr705 [REACH, Sparser; PMID 25254972, 32308756]; Ser727 [Sparser; PMID 32308756]
- Ulk1: Ser555 [REACH, Sparser; PMID 23527250]